3-deoxy-D-manno-octulosonate biosynthesis in Bartonella grahamii as4aup

Class: Carbohydrate biosynthesis. Proteins placed by automatic annotation (unreviewed entries).

Sub-pathway: 3-deoxy-D-manno-octulosonate from D-ribulose 5-phosphate
Step 2 of 3: 3-deoxy-8-phosphooctulonate synthase (EC 2.5.1.55). Genes: kdsA (Bgr_06530, C6ACQ6)
  D-arabinose 5-phosphate + phosphoenolpyruvate + H2O = 3-deoxy-alpha-D-manno-2-octulosonate-8-phosphate + phosphate [RHEA:14053]
